DTDP-L-rhamnose biosynthesis in Thiomicrorhabdus sediminis

Class: Carbohydrate biosynthesis. Proteins placed by automatic annotation (unreviewed entries).

Member: dTDP-4-dehydrorhamnose 3,5-epimerase (EC 5.1.3.13). Genes: rfbC (FE785_02350, A0A4P9K5M6)
  dTDP-4-dehydro-6-deoxy-alpha-D-glucose = dTDP-4-dehydro-beta-L-rhamnose [RHEA:16969]
Member: dTDP-4-dehydrorhamnose reductase (EC 1.1.1.133). Genes: rfbD (FE785_02355, A0A4P9K3V8)
  dTDP-beta-L-rhamnose + NADP(+) = dTDP-4-dehydro-beta-L-rhamnose + NADPH + H(+) [RHEA:21796]
